Organism: Panicum hallii
Source: MapMan bin assignment (PLAZA 5.0)

Genes assigned to this bin (3):
- Pahal.5G492600
- Pahal.1G079700
- Pahal.4G091000

MapMan bin: External stimuli response > light > UV-B light > transcriptional regulator (HY5)
Identifier: 26.1.3.2
Parent bin: External stimuli response > light > UV-B light
